Organism: Coturnix japonica. Proteins placed by automatic annotation (unreviewed entries).

Member: cholesterol monooxygenase (side-chain-cleaving) (EC 1.14.15.6). Genes: P-450scc (A0JCJ2), CYP11A1 (A0A8C2T682)
  6 reduced [adrenodoxin] + cholesterol + 3 O2 + 6 H(+) = 4-methylpentanal + pregnenolone + 6 oxidized [adrenodoxin] + 4 H2O [RHEA:35739]

Pathway: C21-steroid hormone metabolism (lipid metabolism) in Coturnix japonica.
